Organism: Manihot esculenta
Source: MapMan bin assignment (MapMan store resource 540)

Genes assigned to this bin (2):
- LOC110621769 (OVARIAN TUMOR DOMAIN-containing deubiquitinating enzyme 1)
- LOC110623141 (OVARIAN TUMOR DOMAIN-containing deubiquitinating enzyme 1)

MapMan bin: Protein homeostasis > ubiquitin-proteasome system > ubiquitin-fold protein deconjugation > ubiquitin deconjugation > OTU deubiquitinase activities > deubiquitinase (OTU1)
Identifier: 19.2.3.1.2.1
Parent bin: Protein homeostasis > ubiquitin-proteasome system > ubiquitin-fold protein deconjugation > ubiquitin deconjugation > OTU deubiquitinase activities
